Riboflavin biosynthesis in Virgisporangium aurantiacum

Class: Cofactor biosynthesis. Proteins placed by automatic annotation (unreviewed entries).

Sub-pathway: 2-hydroxy-3-oxobutyl phosphate from D-ribulose 5-phosphate
Step 1 of 1: 3,4-dihydroxy-2-butanone-4-phosphate synthase (EC 4.1.99.12); GTP cyclohydrolase II (EC 3.5.4.25). Genes: ribA (Vau01_056420, A0A8J3Z646)
  D-ribulose 5-phosphate = (2S)-2-hydroxy-3-oxobutyl phosphate + formate + H(+) [RHEA:18457]
  GTP + 4 H2O = 2,5-diamino-6-hydroxy-4-(5-phosphoribosylamino)-pyrimidine + formate + 2 phosphate + 3 H(+) [RHEA:23704]

Sub-pathway: 5-amino-6-(D-ribitylamino)uracil from GTP
Step 1 of 4: GTP cyclohydrolase II (EC 3.5.4.25). Genes: ribA (Vau01_032550, A0A8J3Z1V0)
  GTP + 4 H2O = 2,5-diamino-6-hydroxy-4-(5-phosphoribosylamino)-pyrimidine + formate + 2 phosphate + 3 H(+) [RHEA:23704]

Sub-pathway: riboflavin from 2-hydroxy-3-oxobutyl phosphate and 5-amino-6-(D-ribitylamino)uracil
Step 1 of 2: 6,7-dimethyl-8-ribityllumazine synthase (EC 2.5.1.78). Genes: ribH (Vau01_056410, A0A8J3ZAA7)
  (2S)-2-hydroxy-3-oxobutyl phosphate + 5-amino-6-(D-ribitylamino)uracil = 6,7-dimethyl-8-(1-D-ribityl)lumazine + phosphate + 2 H2O + H(+) [RHEA:26152]
